Pcarneum (Penicillium-GEMs): (1'S,5'S)-averufin biosynthesis
Organism: Penicillium carneum
3 reactions and 3 genes.
The model file names no subsystems; reactions are grouped by the subsystem or pathway that their identifiers have in BiGG, VMH, KEGG or MetaCyc, so a group may be only a fragment of its pathway.

- H+ + 5'-oxoaverantin => (1'S,5'S)-averufin + H2O in the CCO-CYTOSOL. no name ENZRXN-15067, encoded by PcarLCP05634S0243-3g05103.
- NADPH + H+ + oxygen + (1'S)-averantin => NADP+ + (1'S,5'S)-hydroxyaverantin + H2O in the CCO-CYTOSOL. no name ENZRXN-15060, encoded by PcarLCP05634S0056-1g01773 or PcarLCP05634S0170-3g04036.
- NADPH + H+ + oxygen + (1'S)-averantin => H2O + (1'S,5'R)-hydroxyaverantin + NADP+ in the CCO-CYTOSOL. no name ENZRXN-15061, encoded by PcarLCP05634S0056-1g01773 or PcarLCP05634S0170-3g04036.